Organism: Rhodotorula taiwanensis. Proteins placed by automatic annotation (unreviewed entries).

Sub-pathway: N-acetyl-alpha-D-glucosamine 1-phosphate from alpha-D-glucosamine 6-phosphate (route I)
Step 1 of 2: glucosamine-phosphate N-acetyltransferase (EC 2.3.1.4). Genes: BMF94_5507 (A0A2S5B361)
  D-glucosamine 6-phosphate + acetyl-CoA = N-acetyl-D-glucosamine 6-phosphate + CoA + H(+) [RHEA:10292]
Step 2 of 2: phosphoacetylglucosamine mutase (EC 5.4.2.3). Genes: BMF94_0557 (A0A2S5BHV8)
  N-acetyl-alpha-D-glucosamine 1-phosphate = N-acetyl-D-glucosamine 6-phosphate [RHEA:23804]

Sub-pathway: alpha-D-glucosamine 6-phosphate from D-fructose 6-phosphate
Step 1 of 1: glutamine--fructose-6-phosphate transaminase (isomerizing) (EC 2.6.1.16). Genes: BMF94_5104 (A0A2S5B4N4)
  D-fructose 6-phosphate + L-glutamine = D-glucosamine 6-phosphate + L-glutamate [RHEA:13237]

Not placed at a step:
Other members. Genes: BMF94_1591 (A0A2S5BF17)

Pathway: UDP-N-acetyl-alpha-D-glucosamine biosynthesis (nucleotide-sugar biosynthesis) in Rhodotorula taiwanensis.
